Organism: Arachis duranensis
Source: PlantRegMap
Method: promoter scan with the factor's binding motif, no further support

Genes with the motif in their promoter (461):
Aradu.02RIP, Aradu.031YC, Aradu.04W2L, Aradu.065GY, Aradu.0AT27, Aradu.0QE03, Aradu.0Y99B, Aradu.108ZP, Aradu.111NR, Aradu.1235N, Aradu.126QM, Aradu.12FC3, Aradu.13B2D, Aradu.13H1D, Aradu.148XX, Aradu.149WS, Aradu.15B5T, Aradu.175L3, Aradu.17CVU, Aradu.17X94, Aradu.1L0ZV, Aradu.1L99Z, Aradu.1N0JJ, Aradu.1P9QZ, Aradu.1RW4Q,
Aradu.1TX9B, Aradu.1UD93, Aradu.1VN9E, Aradu.22G7E, Aradu.25KN6, Aradu.2AL0N, Aradu.2LE9C, Aradu.2N212, Aradu.2NW4N, Aradu.2V0TP, Aradu.30QMU, Aradu.31U15, Aradu.32A9T, Aradu.35EYG, Aradu.366M2, Aradu.36EYN, Aradu.38Y8J, Aradu.38ZBE, Aradu.39KJY, Aradu.3B9XR, Aradu.3BA5T, Aradu.3F83L, Aradu.3WM3E, Aradu.42D9A, Aradu.42KMM,
Aradu.4703J, Aradu.48UVV, Aradu.4CM13, Aradu.4D08Y, Aradu.4F4WM, Aradu.4J3R3, Aradu.4K1ED, Aradu.4K83G, Aradu.4S6IS, Aradu.4T5J3, Aradu.4U4BC, Aradu.500JY, Aradu.50KFD, Aradu.52DC0, Aradu.555BT, Aradu.5739Z, Aradu.57USE, Aradu.5HP69, Aradu.5LP3Q, Aradu.5MT3R, Aradu.5Q6E5, Aradu.5QY62, Aradu.5X3QA, Aradu.5Y217, Aradu.5Y9LT,
Aradu.632MM, Aradu.67AV0, Aradu.68YSI, Aradu.6DU39, Aradu.6F6U5, Aradu.6I85B, Aradu.6L75R, Aradu.6MI8W, Aradu.6S1TP, Aradu.6Y1RT, Aradu.7065G, Aradu.70DQ7, Aradu.72AL7, Aradu.72FIQ, Aradu.73JJ8, Aradu.75VJN, Aradu.76HUL, Aradu.78XN5, Aradu.791XB, Aradu.79EIQ, Aradu.79WL3, Aradu.7D9HL, Aradu.7ME6F, Aradu.7N4FV, Aradu.7VW0E,
Aradu.7YM1I, Aradu.81C0V, Aradu.81CK0, Aradu.82CQ6, Aradu.83L4J, Aradu.84Y3F, Aradu.85INT, Aradu.87AY8, Aradu.88UWV, Aradu.8IN8U, Aradu.8K5A1, Aradu.8T38A, Aradu.92XHB, Aradu.9332B, Aradu.93S41, Aradu.94QSA, Aradu.95B31, Aradu.97A5I, Aradu.98BS6, Aradu.98CRJ, Aradu.98ZMC, Aradu.9C9ZX, Aradu.9D0BT, Aradu.9DS9L, Aradu.9K5DM,
Aradu.9T0WS, Aradu.9T701, Aradu.9V2ZX, Aradu.A02C7, Aradu.A1Z9G, Aradu.A31WR, Aradu.A3JK2, Aradu.A5LEQ, Aradu.A7WPS, Aradu.A834G, Aradu.AB0CW, Aradu.AHY43, Aradu.AK4C6, Aradu.AL4N0, Aradu.ATB03, Aradu.AZ3DS, Aradu.AZ7IP, Aradu.B0RGQ, Aradu.BFU4E, Aradu.BLQ67, Aradu.BUU8X, Aradu.BZH82, Aradu.C0X4T, Aradu.C1IWL, Aradu.C202D,
Aradu.C3PDS, Aradu.C5SHJ, Aradu.C70QL, Aradu.C98MB, Aradu.CA72Q, Aradu.CF5UA, Aradu.CJP5L, Aradu.CJQ6L, Aradu.CM8HC, Aradu.CN3KR, Aradu.CQ6IB, Aradu.CR594, Aradu.CR73K, Aradu.CRD9E, Aradu.CX56M, Aradu.CZ6PF, Aradu.D0I1J, Aradu.D0JHR, Aradu.D41SZ, Aradu.D6RZI, Aradu.D785Q, Aradu.D9WZF, Aradu.DA3TQ, Aradu.DGR2N, Aradu.DI897,
Aradu.DLN3B, Aradu.DP34A, Aradu.DR4C6, Aradu.DUK07, Aradu.DX69T, Aradu.DYR5Y, Aradu.E02FY, Aradu.E142T, Aradu.E41UY, Aradu.E5SLU, Aradu.E6X41, Aradu.EFI7L, Aradu.EP9MB, Aradu.EQ5F3, Aradu.ESL9K, Aradu.EZR0S, Aradu.F1Q6K, Aradu.F33UU, Aradu.F42XE, Aradu.F7CYP, Aradu.F8BD1, Aradu.F9IL2, Aradu.FDG48, Aradu.FEB0U, Aradu.FG097,
Aradu.FJ72W, Aradu.FK0J4, Aradu.FQ8CE, Aradu.FSE0J, Aradu.FV4D1, Aradu.FW7GL, Aradu.G0412, Aradu.G318V, Aradu.G64EH, Aradu.G7F8E, Aradu.G87Z6, Aradu.G9I7U, Aradu.GA8V3, Aradu.GJ0WT, Aradu.GJY1F, Aradu.GLV35, Aradu.GS1TU, Aradu.GS201, Aradu.GT86G, Aradu.GV2F9, Aradu.H0VWB, Aradu.H192P, Aradu.H324N, Aradu.H37AK, Aradu.H95RR,
Aradu.HD4PL, Aradu.HF3LG, Aradu.HP9IR, Aradu.HZI51, Aradu.I1HHU, Aradu.I3REE, Aradu.I3RV5, Aradu.I610X, Aradu.I78GV, Aradu.I79F7, Aradu.I7A9X, Aradu.I7XNM, Aradu.IFW30, Aradu.IGE5B, Aradu.IM707, Aradu.IMH4B, Aradu.IN9RK, Aradu.IP5ZV, Aradu.IQK2T, Aradu.IV1W2, Aradu.J35Q9, Aradu.J4R4W, Aradu.J6ZTL, Aradu.JA1IF, Aradu.JAU4D,
Aradu.JK8ZF, Aradu.JM7T7, Aradu.JN5T7, Aradu.JQ7NV, Aradu.JR9IZ, Aradu.JS0TU, Aradu.JS8C6, Aradu.JZ1T7, Aradu.K10MX, Aradu.K2XX4, Aradu.K40A2, Aradu.K86MJ, Aradu.KE8EG, Aradu.KG2ZA, Aradu.KJ1WP, Aradu.KL4PF, Aradu.KT7B2, Aradu.KVD8P, Aradu.KW7S4, Aradu.KW8EH, Aradu.L06RD, Aradu.L1RYW, Aradu.L2IAX, Aradu.L2XCF, Aradu.L3W1L,
Aradu.L4LEX, Aradu.L6KHA, Aradu.L7EUR, Aradu.L7FSS, Aradu.LG52R, Aradu.LHT3X, Aradu.LP5PC, Aradu.LUI60, Aradu.LW9UU, Aradu.M20NR, Aradu.M2QCM, Aradu.M34BL, Aradu.M3QT7, Aradu.M3VDL, Aradu.M89BE, Aradu.M9SGQ, Aradu.MD14G, Aradu.MF7QX, Aradu.MIN9E, Aradu.ML6KB, Aradu.MP9TZ, Aradu.MS83L, Aradu.MT996, Aradu.MVW70, Aradu.N214F,
Aradu.N6931, Aradu.N69D4, Aradu.N6UYX, Aradu.N9W26, Aradu.NA11G, Aradu.NB41M, Aradu.NE81M, Aradu.NHD2U, Aradu.NKS1T, Aradu.NL5A0, Aradu.NS7T4, Aradu.NY455, Aradu.NYN0P, Aradu.P0E5I, Aradu.P4R4T, Aradu.P5RDE, Aradu.PGT6R, Aradu.PJM2P, Aradu.PJR1P, Aradu.PN6YL, Aradu.PQ485, Aradu.PQP29, Aradu.PT4HK, Aradu.PT6YJ, Aradu.PY3DM,
Aradu.Q0YIY, Aradu.Q2JFR, Aradu.Q3FMD, Aradu.Q53VT, Aradu.Q566Q, Aradu.Q6J47, Aradu.Q7JRY, Aradu.Q8BYL, Aradu.Q8Q73, Aradu.Q9JNX, Aradu.QD8G9, Aradu.QIL50, Aradu.QJV7F, Aradu.QNA2V, Aradu.QRV7H, Aradu.QV4X1, Aradu.QWV43, Aradu.QZ653, Aradu.R18J1, Aradu.R1SGR, Aradu.R1TK1, Aradu.R5Y58, Aradu.R74S0, Aradu.R8I1W, Aradu.R97B5,
Aradu.RA8II, Aradu.RCT4K, Aradu.RN6JQ, Aradu.RP1NW, Aradu.RY5ZC, Aradu.S1T5J, Aradu.S59W5, Aradu.SCX7V, Aradu.SG5AP, Aradu.SHH9J, Aradu.SJ8S8, Aradu.SM8C1, Aradu.SP6H0, Aradu.SR42N, Aradu.SS43X, Aradu.SU3WS, Aradu.SUG7E, Aradu.T0MVW, Aradu.T1NFP, Aradu.T66FJ, Aradu.T7CCI, Aradu.T7M3D, Aradu.T7V15, Aradu.T8YLP, Aradu.T9H68,
Aradu.TA18F, Aradu.TF0TM, Aradu.TF4C3, Aradu.TK2XC, Aradu.TQ29S, Aradu.TTC2S, Aradu.U0JD3, Aradu.U4BEA, Aradu.U5WQ0, Aradu.U6MQJ, Aradu.U86RL, Aradu.UD7NQ, Aradu.UEE29, Aradu.UIA4U, Aradu.UJ3EB, Aradu.UK9Q3, Aradu.UQA0R, Aradu.USK36, Aradu.UU95G, Aradu.UV85X, Aradu.V0C1K, Aradu.V0DHY, Aradu.V2V9V, Aradu.V3G92, Aradu.V56CC,
Aradu.V6BR1, Aradu.V6F99, Aradu.V98ND, Aradu.VD5IM, Aradu.VHJ4V, Aradu.VPI5X, Aradu.VSA8A, Aradu.VV34T, Aradu.VW5KP, Aradu.VX1BY, Aradu.VXN08, Aradu.VZ497, Aradu.W47IW, Aradu.W6UVI, Aradu.W72XI, Aradu.W7BVY, Aradu.W7HND, Aradu.WAK16, Aradu.WB6VF, Aradu.WFC0U, Aradu.WGT7V, Aradu.WJU1S, Aradu.WNA8E, Aradu.WNG1Q, Aradu.WNV5J,
Aradu.WW65Q, Aradu.WYR1J, Aradu.X29RU, Aradu.X4JYD, Aradu.X6CDT, Aradu.X6V7K, Aradu.X7J20, Aradu.X80S5, Aradu.X8Q0I, Aradu.XAX4A, Aradu.XFB2S, Aradu.XGI6B, Aradu.XLI6X, Aradu.XNJ7A, Aradu.XQX0I, Aradu.Y3H4F, Aradu.Y4SI2, Aradu.Y9QTC, Aradu.YE99Z, Aradu.YFE7N, Aradu.YFP2T, Aradu.YRW97, Aradu.YSL6L, Aradu.YV0F0, Aradu.YVT9V,
Aradu.Z21S2, Aradu.Z2IH6, Aradu.Z35AI, Aradu.Z5HS0, Aradu.Z71X9, Aradu.Z8JLA, Aradu.ZC9DU, Aradu.ZME2I, Aradu.ZP2JX, Aradu.ZPP4Z, Aradu.ZV9H6

Regulon: Aradu.2Z52F targets
